pentose phosphate pathway

Organism: Arabidopsis thaliana Ler
Source: LerCyc enzyme list, placed on PMN pathways by enzyme name (computationally predicted pathway/genome database)

Identifier: PENTOSE-P-PWY
Synonyms: pentose shunt; hexose monophosphate shunt; phosphogluconate pathway; superpathway of oxidative and non-oxidative branches of pentose phosphate pathway
Pathway class: Pentose Phosphate Pathways
Sub-pathways: pentose phosphate pathway (non-oxidative branch); pentose phosphate pathway (oxidative branch) I
Evidence in the reference record: computational

Summary (from the reference record of this pathway):
General Information: The pentose phosphate pathway is an alternative way of oxidizing glucose. This oxidation is coupled with NADPH synthesis. The pathway has two primary reaction sequences: the pentose phosphate pathway (oxidative branch) I and the pentose phosphate pathway (non-oxidative branch). In the former, β-D-glucose 6-phosphate is oxidized to D-ribulose 5-phosphate; this step is the source of reducing equivalents for biosynthesis reactions in the shape of NADPH. The subsequent non-oxidative portion represents a series of transaldolase and transketolase reactions, in which D-ribulose 5-phosphate is converted into β-D-fructofuranose 6-phosphate and D-glyceraldehyde 3-phosphate. As a result this pathway is a source of reducing power and is also important for the conversion of hexoses to pentoses. This pathway is usually understood to be cytosolic. However, it was shown in spinach that the complete set of pentose phosphate pathway enzymes could be found in the chloroplasts of leaf cells, whereas only enzymes covering the first two steps of the pathway could be found in the cytosol [PMID 12228497].

Reactions in order:
[pentose phosphate pathway (oxidative branch) I]
1. D-glucopyranose 6-phosphate + NADP+ => 6-phospho D-glucono-1,5-lactone + NADPH + H+ (EC 1.1.1.49; GLU6PDEHYDROG-RXN)
   enzyme: NADP+-dependent glucose-6-phosphate dehydrogenase, encoded by GENE-AXX17_AT5G38480, GENE-AXX17_AT5G12520, GENE-AXX17_AT1G09330, GENE-AXX17_AT5G33080, GENE-AXX17_AT3G29760, GENE-AXX17_AT1G25530
2. 6-phospho D-glucono-1,5-lactone + H2O => H+ + D-gluconate 6-phosphate (EC 3.1.1.31; 6PGLUCONOLACT-RXN)
   enzyme: 6-phosphogluconolactonase, encoded by GENE-AXX17_AT5G24250, GENE-AXX17_AT1G14240, GENE-AXX17_AT5G24260, GENE-AXX17_AT3G43510, GENE-AXX17_AT5G24240
3. D-gluconate 6-phosphate + NADP+ => D-ribulose 5-phosphate + CO2 + NADPH (EC 1.1.1.44; RXN-9952)
   enzyme: 6-phosphogluconate dehydrogenase, decarboxylating, encoded by GENE-AXX17_AT1G57660, GENE-AXX17_AT3G01580, GENE-AXX17_AT5G39410
[pentose phosphate pathway (non-oxidative branch)]
4. D-ribulose 5-phosphate <=> D-xylulose 5-phosphate (EC 5.1.3.1; RIBULP3EPIM-RXN)
   enzyme: ribulose-phosphate 3-epimerase, encoded by GENE-AXX17_AT3G00980, GENE-AXX17_AT5G60890, GENE-AXX17_AT1G56720
5. D-ribulose 5-phosphate <=> D-ribose 5-phosphate (EC 5.3.1.6; RIB5PISOM-RXN)
   enzyme: ribose-5-phosphate isomerase, encoded by GENE-AXX17_AT2G00270, GENE-AXX17_AT1G65300, GENE-AXX17_AT5G42650, GENE-AXX17_AT3G04360, GENE-AXX17_AT3G04260
6. D-ribose 5-phosphate + D-xylulose 5-phosphate <=> D-sedoheptulose 7-phosphate + D-glyceraldehyde 3-phosphate (EC 2.2.1.1; 1TRANSKETO-RXN)
   enzyme: transketolase, encoded by GENE-AXX17_AT3G55130, GENE-AXX17_AT4G00140, GENE-AXX17_AT2G42870
   follows step 4
7. D-sedoheptulose 7-phosphate + D-glyceraldehyde 3-phosphate <=> β-D-fructofuranose 6-phosphate + D-erythrose 4-phosphate (EC 2.2.1.2; TRANSALDOL-RXN)
   enzyme: transaldolase, encoded by GENE-AXX17_AT3G55130, GENE-AXX17_AT5G12840, GENE-AXX17_AT2G42870, GENE-AXX17_AT1G12600
8. D-erythrose 4-phosphate + D-xylulose 5-phosphate <=> β-D-fructofuranose 6-phosphate + D-glyceraldehyde 3-phosphate (EC 2.2.1.1; 2TRANSKETO-RXN)
   enzyme: transketolase, encoded by GENE-AXX17_AT3G55130, GENE-AXX17_AT4G00140, GENE-AXX17_AT2G42870

Genes (27): GENE-AXX17_AT5G38480, GENE-AXX17_AT5G12520, GENE-AXX17_AT1G09330, GENE-AXX17_AT5G33080, GENE-AXX17_AT3G29760, GENE-AXX17_AT1G25530, GENE-AXX17_AT5G24250, GENE-AXX17_AT1G14240, GENE-AXX17_AT5G24260, GENE-AXX17_AT3G43510, GENE-AXX17_AT5G24240, GENE-AXX17_AT1G57660, GENE-AXX17_AT3G01580, GENE-AXX17_AT5G39410, GENE-AXX17_AT3G00980, GENE-AXX17_AT5G60890, GENE-AXX17_AT1G56720, GENE-AXX17_AT2G00270, GENE-AXX17_AT1G65300, GENE-AXX17_AT5G42650, GENE-AXX17_AT3G04360, GENE-AXX17_AT3G04260, GENE-AXX17_AT3G55130, GENE-AXX17_AT4G00140, GENE-AXX17_AT2G42870, GENE-AXX17_AT5G12840, GENE-AXX17_AT1G12600
